One subsystem of Gut microbiome atlas model msp_0434, a genome-scale metabolic model of unclassified Ruminococcus (metagenomic species pangenome msp_0434): 6 reactions.
The model file names no subsystems; reactions are grouped by the subsystem or pathway that their identifiers have in BiGG, VMH, KEGG or MetaCyc, so a group may be only a fragment of its pathway.

1. Acetyl-CoA:acetyl-CoA C-acetyltransferase, EC 2.3.1.16, 2.3.1.9
   CoA + Acetoacetyl-CoA -> 2 Acetyl-CoA  (cytosol)

2. (S)-3-Hydroxybutanoyl-CoA hydro-lyase, EC 4.2.1.17
   (S)-3-Hydroxybutyryl-CoA <-> H2O + Crotonyl-CoA  (cytosol)

3. Butanoyl-CoA:oxygen 2-oxidoreductase, EC 1.3.3.6, 1.3.99.2, 1.3.99.3, 1.3.99.-
   Crotonyl-CoA + FADH2 -> FAD + Butyryl-CoA  (cytosol)

4. Hexanoyl-CoA:(acceptor) 2,3-oxidoreductase, EC 1.3.3.6, 1.3.99.2, 1.3.99.3, 1.3.99.13, 1.3.99.-
   FADH2 + (2E)-Hexenoyl-CoA -> FAD + Hexanoyl-CoA  (cytosol)

5. primary_alcohol:NAD+ oxidoreductase, EC 1.1.1.1, 1.1.1.71
   NADH + H+ + RCHO -> NAD + 1-Alcohol  (cytosol)

6. Rubredoxin:NAD+ oxidoreductase, EC 1.18.1.1, 1.18.1.4
   NAD + Reduced rubredoxin <-> NADH + H+ + Oxidized rubredoxin  (cytosol)

Subsystem: Fatty Acid Degradation